Organism: Hymenobacter lapidiphilus. Proteins placed by automatic annotation (unreviewed entries).

Sub-pathway: CMP-3-deoxy-D-manno-octulosonate from 3-deoxy-D-manno-octulosonate and CTP
Step 1 of 1: 3-deoxy-manno-octulosonate cytidylyltransferase (EC 2.7.7.38). Genes: kdsB (HW554_10745, A0A7Y7PPX2)
  3-deoxy-alpha-D-manno-oct-2-ulosonate + CTP = CMP-3-deoxy-beta-D-manno-octulosonate + diphosphate [RHEA:23448]

Pathway: CMP-3-deoxy-D-manno-octulosonate biosynthesis (nucleotide-sugar biosynthesis) in Hymenobacter lapidiphilus.
